L-proline biosynthesis in Denitrobaculum tricleocarpae

Class: Amino-acid biosynthesis. Proteins placed by automatic annotation (unreviewed entries).

Sub-pathway: L-glutamate 5-semialdehyde from L-glutamate
Step 1 of 2: glutamate 5-kinase (EC 2.7.2.11). Genes: proB (FKG95_12545, A0A545TQQ0)
  L-glutamate + ATP = L-glutamyl 5-phosphate + ADP [RHEA:14877]
Step 2 of 2: glutamate-5-semialdehyde dehydrogenase (EC 1.2.1.41). Genes: proA (FKG95_12550, A0A545TQQ1)
  L-glutamate 5-semialdehyde + phosphate + NADP(+) = L-glutamyl 5-phosphate + NADPH + H(+) [RHEA:19541]

Sub-pathway: L-glutamate 5-semialdehyde from L-ornithine
Step 1 of 1: ornithine aminotransferase (EC 2.6.1.13). Genes: rocD (FKG95_27815, A0A545SZA5)
  a 2-oxocarboxylate + L-ornithine = L-glutamate 5-semialdehyde + an L-alpha-amino acid [RHEA:13877]

Sub-pathway: L-proline from L-glutamate 5-semialdehyde
Step 1 of 1: pyrroline-5-carboxylate reductase (EC 1.5.1.2). Genes: proC (FKG95_02905, A0A545U246)
  L-proline + NAD(+) = (S)-1-pyrroline-5-carboxylate + NADH + 2 H(+) [RHEA:14105]
  L-proline + NADP(+) = (S)-1-pyrroline-5-carboxylate + NADPH + 2 H(+) [RHEA:14109]
